EMBL GEMs Treponema primitia ZAS 1: Exchange and demand reactions
Organism: Treponema primitia ZAS 1
140 reactions.

Boundary reactions, extracellular space, both ways: D-Glucose; H2O; H+; L-Leucine; L-Alanine; Chloride; 5-Methylthio-D-ribose; Dextrin; L-Arabinose; Alpha-L-Arabinan (3 subunits); L Arabinitol; Acetaldehyde; Acetate; Choline; N-Acetyl-D-mannosamine; Phosphate; Riboflavin; Ammonium; Adenine; L-Malate; L-Asparagine; L-Cysteine; D-Alanine; L-Glutamine; Glycine; L-Threonine; L-Arginine; Allantoin; Cys-Gly; Maltose; Maltotriose; N-Acetyl-D-glucosamine(anhydrous)N-Acetylmuramic acid; D Arabinose; Fe3+; L-Lysine; Potassium; L-Proline; Methanol; Butanesulfonate; Butyrate (n-C4:0); Benzoate; Calcium; Catechol; N,N'-diacetylchitobiose; Magnesium; Mn2+; Co2+; Zinc; Succinate; Formate; Oxalate; CO2; Coenzyme A; Carbon monoxide; Cytosine; Cu2+; O2; L-Glutamate; Decanoate (n-C10:0); Dodecanoate (n-C12:0); Deoxyribose; D-Serine; Ethanolamine; Ethanol; H2; Fe2+; Enterochelin; Fe-enterobactin; Folate; D-Fructose; L-Fucose; D-Glucose 1-phosphate; Alpha-D-Galactose 1-phosphate; D-Galactose; Reduced glutathione; Glycerol 3-phosphate; Glycine betaine; Glycerol; Oxidized glutathione; Hydrogen peroxide; Guanine; Hydrogen sulfide; 3-hydroxycinnamic acid; L-Histidine; 4-Hydroxyphenylacetate; Hypoxanthine; Hexanoate (n-C6:0); L-Isoleucine; Alpha L Arabinan; Lactose; L-Lactate; L-Lyxose; Maltotetraose; D-Mannose; Mannotetraose; Melibiose; L-Methionine; D-Mannitol; Molybdate; Undecaprenyl diphosphate; Methanesulfonate; Nitrogen; Nicotinate; NMN; Nitrite; Nitrate; Undecaprenyl diphosphate galactose-rhamnose-mannose-abequose-acetyl; Octanoate (n-C8:0); Phenylacetic acid; (R)-Pantothenate; Propionate (n-C3:0); Phenylpropanoate; Putrescine; Pyruvate; Quinate; Sulfate; Urate; L-Valine; Raffinose; Spermidine; D-Ribose; L-Rhamnose; Salmochelin-S4-Fe-III; Salmochelin-S4; D-Sorbitol; Sulfite; Sulfur; L-tartrate; Thymine; Toluene; Thiosulfate; Tetradecenoate (n-C14:1); Undecaprenyl phosphate; Uracil; D-Xylose.
Boundary reactions, cytosol, leaves the system: 4-Hydroxy-benzyl alcohol; 5'-deoxyribose; Bis-molybdopterin guanine dinucleotide; 4-hydroxy-5-methyl-3(2H)-furanone; Lipoate (protein bound).